GMP biosynthesis in Babjeviella inositovora NRRL Y-12698

Class: Purine metabolism. Proteins placed by automatic annotation (unreviewed entries).

Sub-pathway: GMP from XMP (L-Gln route)
Step 1 of 1: GMP synthase (glutamine-hydrolyzing) (EC 6.3.5.2). Genes: BABINDRAFT_159174 (A0A1E3QZX1)
  XMP + L-glutamine + ATP + H2O = GMP + L-glutamate + AMP + diphosphate + 2 H(+) [RHEA:11680]
